Dimethylallyl diphosphate biosynthesis in Desulfofundulus thermosubterraneus DSM 16057

Class: Isoprenoid biosynthesis. Proteins placed by automatic annotation (unreviewed entries).

Sub-pathway: dimethylallyl diphosphate from (2E)-4-hydroxy-3-methylbutenyl diphosphate
Step 1 of 1: 4-hydroxy-3-methylbut-2-enyl diphosphate reductase (EC 1.17.7.4). Genes: ispH (SAMN02745219_02021, A0A1M6HHQ0)
  isopentenyl diphosphate + 2 oxidized [2Fe-2S]-[ferredoxin] + H2O = (2E)-4-hydroxy-3-methylbut-2-enyl diphosphate + 2 reduced [2Fe-2S]-[ferredoxin] + 2 H(+) [RHEA:24488]
  dimethylallyl diphosphate + 2 oxidized [2Fe-2S]-[ferredoxin] + H2O = (2E)-4-hydroxy-3-methylbut-2-enyl diphosphate + 2 reduced [2Fe-2S]-[ferredoxin] + 2 H(+) [RHEA:24825]
